A KEGG organism pathway
Organism: Aliarcobacter faecis (Prokaryotes > Bacteria > Campylobacterota > Aliarcobacter)
Genes are placed on KEGG's reference pathway by orthology. The organism may not use every step.

Reaction sequence 1:
1) L-Serine => O-Acetyl-L-serine. L-Serine + Acetyl-CoA <=> O-Acetyl-L-serine + CoA (R00586, EC 2.3.1.30). Catalysed by serine O-acetyltransferase: cysE1 (AFAEC_1404), cysE2 (AFAEC_2292).
2) O-Acetyl-L-serine + Hydrogen sulfide => L-Cysteine. O-Acetyl-L-serine + Hydrogen sulfide <=> L-Cysteine + Acetate (R00897, EC 2.5.1.47). Catalysed by cysteine synthase: cysK1 (AFAEC_0025), cysK3 (AFAEC_2293).

Reaction sequence 2 (genes listed for only part of it):
1) Sulfate <=> Adenylyl sulfate. ATP + Sulfate <=> Diphosphate + Adenylyl sulfate (R00529, EC 2.7.7.4). Catalysed by sulfate adenylyltransferase subunit 1: cysN (AFAEC_0021); sulfate adenylyltransferase subunit 2: cysD (AFAEC_0022).
2) Adenylyl sulfate => 3'-Phosphoadenylyl sulfate. Reaction R00509. No gene is listed for this step.
3) 3'-Phosphoadenylyl sulfate => Sulfite. Thioredoxin + 3'-Phosphoadenylyl sulfate <=> Thioredoxin disulfide + Sulfite + Adenosine 3',5'-bisphosphate (R02021, EC 1.8.4.8). Catalysed by phosphoadenosine phosphosulfate reductase: cysH (AFAEC_0023).
4) Sulfite <=> Hydrogen sulfide. Hydrogen sulfide + 6 Oxidized ferredoxin + 3 H2O <=> Sulfite + 6 Reduced ferredoxin + 6 H+ (R00859, EC 1.8.7.1). Catalysed by sulfite reductase (ferredoxin): cysI (AFAEC_0020), nirA (AFAEC_0284).

Further reactions:
- Thiosulfate => Tetrathionate. 2 Thiosulfate + 2 Ferricytochrome c <=> Tetrathionate + 2 Ferrocytochrome c (R00029, EC 1.8.2.2). Catalysed by thiosulfate dehydrogenase: AFAEC_1357.
- Thiosulfate => Sulfate. Thiosulfate + 5 H2O + 8 Ferricytochrome c <=> 2 Sulfate + 8 Ferrocytochrome c + 10 H+ (R10151). Catalysed by L-cysteine S-thiosulfotransferase: soxA (AFAEC_0763); L-cysteine S-thiosulfotransferase: soxX (AFAEC_0760); S-sulfosulfanyl-L-cysteine sulfohydrolase: soxB (AFAEC_0765); sulfane dehydrogenase subunit SoxC: soxC (AFAEC_0758); sulfur-oxidizing protein SoxY: soxY (AFAEC_0761); sulfur-oxidizing protein SoxZ: soxZ (AFAEC_0762); S-disulfanyl-L-cysteine oxidoreductase SoxD: soxD (AFAEC_0759).
- Hydrogen sulfide => Sulfur. Hydrogen sulfide + 2 Ferricytochrome c <=> Sulfur + 2 Ferrocytochrome c + 2 H+ (R09499, EC 1.8.2.3). Catalysed by sulfide dehydrogenase [flavocytochrome c] flavoprotein chain: AFAEC_0809.
- 3'-Phosphoadenylyl sulfate => Adenylyl sulfate. 3'-Phosphoadenylyl sulfate + H2O <=> Adenylyl sulfate + Orthophosphate (R00508, EC 3.1.3.7). Catalysed by bifunctional oligoribonuclease and PAP phosphatase NrnA: nrnA (AFAEC_2014).
- O-Succinyl-L-homoserine + Hydrogen sulfide => Succinate + L-Homocysteine. O-Succinyl-L-homoserine + Hydrogen sulfide <=> L-Homocysteine + Succinate (R01288, EC 2.5.1.48). Catalysed by cystathionine gamma-synthase: AFAEC_1746.
- Hydrogen sulfide => Polysulfide. n Hydrogen sulfide + n Quinone <=> Polysulfide + n Hydroquinone (R10152, EC 1.8.5.4). Catalysed by sulfide:quinone oxidoreductase: AFAEC_2111.
- L-Homoserine => O-Succinyl-L-homoserine. Succinyl-CoA + L-Homoserine <=> CoA + O-Succinyl-L-homoserine (R01777, EC 2.3.1.46). Catalysed by homoserine O-acetyltransferase/O-succinyltransferase: metX (AFAEC_1051).
- Alkanesulfonate => Sulfite. Alkanesulfonate + Reduced FMN + Oxygen <=> Aldehyde + FMN + Sulfite + H2O (R07210, EC 1.14.14.5). Catalysed by alkanesulfonate monooxygenase: AFAEC_2272, AFAEC_2277.
- Methanesulfonic acid => Sulfite. Methanesulfonic acid + Reduced FMN + Oxygen <=> FMN + Sulfite + H2O + Formaldehyde (R10206, EC 1.14.14.34, 1.14.14.5). Catalysed by alkanesulfonate monooxygenase: AFAEC_2272, AFAEC_2277.

Other genes on the map:
- sbp (AFAEC_2283): sulfate ABC transporter, sulfate binding protein [K23163]
- cysT (AFAEC_2296): sulfate ABC transporter CysATW, permease protein CysT [K02046]
- cysW (AFAEC_2297): sulfate ABC transporter CysATW, permease protein CysW [K02047]
- cysA (AFAEC_2298): sulfate ABC transporter CysATW, ATP-binding protein CysA [K02045; EC 7.3.2.3]
- AFAEC_2271: aliphatic sulfonate ABC transporter, periplasmic substrate-binding protein [K15553]
- AFAEC_2276: aliphatic sulfonate ABC transporter, periplasmic substrate-binding protein [K15553]
- AFAEC_2273: aliphatic sulfonate ABC transporter, permease protein [K15554]
- AFAEC_2274: aliphatic sulfonate ABC transporter, ATP-binding protein [K15555; EC 7.6.2.14]

The pathway described above: Sulfur metabolism - Aliarcobacter faecis
KEGG pathway afc00920
Class: Metabolism > Energy metabolism

Modules complete in this genome:
- Cysteine biosynthesis, serine => cysteine (M00021)
- Sulfur oxidation, SOX system, thiosulfate => sulfate (M00595)
